# Mannose type O-glycan biosynthesis - Drosophila miranda
KEGG pathway dmn00515
Organism: Drosophila miranda (Eukaryotes > Animals > Insects > Diptera)
Genes are placed on KEGG's reference pathway by orthology. The organism may not use every step.
Class: Metabolism > Glycan biosynthesis and metabolism

Reactions:
* Dolichyl phosphate D-mannose + [Protein]-L-serine => (Man)1 (Ser/Thr)1. Dolichyl phosphate D-mannose + [Protein]-L-serine <=> Dolichyl phosphate + G13027 (R07620, EC 2.4.1.109). Catalysed by dolichyl-phosphate-mannose-protein mannosyltransferase: rt (108152754), twisted (108164840).
* (GalNAc)1 (GlcNAc)1 (Man)1 (Rib-ol)1 (P)2 (Ser/Thr)1 => (GalNAc)1 (GlcNAc)1 (Man)1 (Rib-ol)2 (P)3 (Ser/Thr)1. G13093 + CDP-ribitol <=> G13094 + CMP (R12295, EC 2.7.8.-). Catalysed by fukutin-related protein: 108158357.
* (GalNAc)1 (GlcNAc)1 (Man)1 (Rib-ol)2 (Xyl)1 (P)3 (Ser/Thr)1 => (GalNAc)1 (GlcA)1 (GlcNAc)1 (Man)1 (Rib-ol)2 (Xyl)1 (P)3 (Ser/Thr)1. G13095 + UDP-D-glucuronate <=> G13096 + UDP (R12296, EC 2.4.1.-). Catalysed by beta-1,4-glucuronyltransferase 1: 108157997.
